One subsystem of phaeogem Pelvetia canaliculata, a genome-scale metabolic model of Pelvetia canaliculata: 4 reactions and 17 genes.

1. (S)-2-acetolactate pyruvate-lyase (carboxylating)
   H+ + 2 pyruvate => (S)-2-acetolactate + CO2  (cytosol)
   Genes: (P_canaliculata_contig24955_11888_1) or (P_canaliculata_contig413_16044_1) or (P_canaliculata_contig19851_9950_1)

2. (R)-2,3-Dihydroxy-3-methylbutanoate:NADP+ oxidoreductase (isomerizing)
   (S)-2-acetolactate + NADPH + H+ => (2R)-2,3-dihydroxy-3-methylbutanoate + NADP+  (cytosol)
   Genes: (P_canaliculata_contig8872_22731_1) or (P_canaliculata_contig116_2057_1) or (P_canaliculata_contig328_14187_1) or (P_canaliculata_contig8872_22731_1 and P_canaliculata_contig328_14187_1)

3. (R)-2,3-Dihydroxy-3-methylbutanoate hydro-lyase
   (2R)-2,3-dihydroxy-3-methylbutanoate => 3-methyl-2-oxobutanoate + H2O  (cytosol)
   Genes: P_canaliculata_contig123_3019_1 and P_canaliculata_contig4286_16370_1

4. L-Valine:2-oxoglutarate aminotransferase
   L-valine + 2-oxoglutarate <=> L-glutamate + 3-methyl-2-oxobutanoate  (cytosol)
   Genes: (P_canaliculata_contig5_17668_1 and P_canaliculata_contig26_12260_1) or (P_canaliculata_contig186_9376_1) or (P_canaliculata_contig5083_17836_1) or (P_canaliculata_contig5083_17835_1 and P_canaliculata_contig5083_17836_1) or (P_canaliculata_contig2451_11720_1 and P_canaliculata_contig162_7649_1) or (P_canaliculata_contig162_7649_1) or (P_canaliculata_contig2451_11720_1) or (P_canaliculata_contig123284_3056_1) or (P_canaliculata_contig5083_17835_1) or (P_canaliculata_contig12422_3167_1)

Subsystem: L-valine biosynthesis